1805475.3 (emmamglass/ProbioticsAndWomensHealth): Cyanoamino acid metabolism
Organism: Bacillus massilinigeriensis
4 reactions and 4 genes.
The model file names no subsystems; reactions are grouped by the subsystem or pathway that their identifiers have in BiGG, VMH, KEGG or MetaCyc, so a group may be only a fragment of its pathway.
The model names genes by KEGG entries, such as mfol:DXT68_14260. These are probably homologs, not this organism's own genes.

1. (R)-Prunasin beta-D-glucohydrolase, EC 3.2.1.118
   H2O + (R)-Prunasin <=> Mandelonitrile + ALPHA-D-GLUCOSE  (cytosol)
   Genes: mfol:DXT68_14260 or now:GBF35_11770 or noa:BKM31_32915

2. amygdalin beta-glucosidase, EC 3.2.1.117
   (R)-Prunasin + ALPHA-D-GLUCOSE <=> (R)-Amygdalin + H2O  (cytosol)
   Genes: mfol:DXT68_14260 or now:GBF35_11770 or noa:BKM31_32915

3. alpha-Aminopropiononitrile aminohydrolase, EC 3.5.5.1
   alpha-Aminopropiononitrile + 2 H2O + H+ <=> NH3 + D-Alanine  (cytosol)
   Genes: bfx:BC359_07360

4. gamma-Amino-gamma-cyanobutanoate aminohydrolase, EC 3.5.5.1
   4-Amino-4-cyanobutanoic acid + 2 H2O <=> NH3 + D-Glutamate  (cytosol)
   Genes: bfx:BC359_07360